Transport, Inner Membrane in Chlamydia suis
Subsystem of EMBL GEMs Chlamydia suis, a genome-scale metabolic model of Chlamydia suis. It holds 75 reactions and 10 genes.
The model file names no subsystems; reactions are grouped by the subsystem or pathway that their identifiers have in BiGG, VMH, KEGG or MetaCyc, so a group may be only a fragment of its pathway.

1. 1,2 diacylglycerol transport via flipping (periplasm to cytoplasm, n-C12:0) (12DGR120tipp)
   1,2-Diacyl-sn-glycerol (didodecanoyl, n-C12:0) [periplasm] => 1,2-Diacyl-sn-glycerol (didodecanoyl, n-C12:0) [cytosol]

2. 1,2 diacylglycerol transport via flipping (periplasm to cytoplasm, n-C14:0) (12DGR140tipp)
   1,2-Diacyl-sn-glycerol (ditetradecanoyl, n-C14:0) [periplasm] => 1,2-Diacyl-sn-glycerol (ditetradecanoyl, n-C14:0) [cytosol]

3. 1,2 diacylglycerol transport via flipping (periplasm to cytoplasm, n-C14:1) (12DGR141tipp)
   1,2-Diacyl-sn-glycerol (ditetradec-7-enoyl, n-C14:1) [periplasm] => 1,2-Diacyl-sn-glycerol (ditetradec-7-enoyl, n-C14:1) [cytosol]

4. 1,2 diacylglycerol transport via flipping (periplasm to cytoplasm, n-C16:0) (12DGR160tipp)
   1,2-Diacyl-sn-glycerol (dihexadecanoyl, n-C16:0) [periplasm] => 1,2-Diacyl-sn-glycerol (dihexadecanoyl, n-C16:0) [cytosol]

5. 1,2 diacylglycerol transport via flipping (periplasm to cytoplasm, n-C18:0) (12DGR180tipp)
   1,2-Diacyl-sn-glycerol (dioctadecanoyl, n-C18:0) [periplasm] => 1,2-Diacyl-sn-glycerol (dioctadecanoyl, n-C18:0) [cytosol]

6. 1,2 diacylglycerol transport via flipping (periplasm to cytoplasm, n-C18:1) (12DGR181tipp)
   1,2-Diacyl-sn-glycerol (dioctadec-11-enoyl, n-C18:1) [periplasm] => 1,2-Diacyl-sn-glycerol (dioctadec-11-enoyl, n-C18:1) [cytosol]

7. 2-Acyl-sn-glycero-3-phosphatidate (n-C16:1) transporter via facilitated diffusion (periplasm) (2AGPA161tipp)
   2-hexadec-9-enoyl-sn-glycerol 3-phosphate [periplasm] => 2-hexadec-9-enoyl-sn-glycerol 3-phosphate [cytosol]

8. 2-Acyl-sn-glycero-3-phosphoethanolamine (n-C12:0) transporter via facilitated diffusion (periplasm) (2AGPE120tipp)
   2-Acyl-sn-glycero-3-phosphoethanolamine (n-C12:0) [periplasm] => 2-Acyl-sn-glycero-3-phosphoethanolamine (n-C12:0) [cytosol]

9. 2-Acyl-sn-glycero-3-phosphoethanolamine (n-C14:0) transporter via facilitated diffusion (periplasm) (2AGPE140tipp)
   2-Acyl-sn-glycero-3-phosphoethanolamine (n-C14:0) [periplasm] => 2-Acyl-sn-glycero-3-phosphoethanolamine (n-C14:0) [cytosol]

10. 2-Acyl-sn-glycero-3-phosphoethanolamine (n-C14:1) transporter via facilitated diffusion (periplasm) (2AGPE141tipp)
   2-Acyl-sn-glycero-3-phosphoethanolamine (n-C14:1) [periplasm] => 2-Acyl-sn-glycero-3-phosphoethanolamine (n-C14:1) [cytosol]

11. 2-Acyl-sn-glycero-3-phosphoethanolamine (n-C16:1) transporter via facilitated diffusion (periplasm) (2AGPE161tipp)
   2-Acyl-sn-glycero-3-phosphoethanolamine (n-C16:1) [periplasm] => 2-Acyl-sn-glycero-3-phosphoethanolamine (n-C16:1) [cytosol]

12. 2-Acyl-sn-glycero-3-phosphoethanolamine (n-C18:1) transporter via facilitated diffusion (periplasm) (2AGPE181tipp)
   2-Acyl-sn-glycero-3-phosphoethanolamine (n-C18:1) [periplasm] => 2-Acyl-sn-glycero-3-phosphoethanolamine (n-C18:1) [cytosol]

13. 2-Acyl-sn-glycero-3-phosphoglycerol (n-C12:0) transporter via facilitated diffusion (periplasm) (2AGPG120tipp)
   2-Acyl-sn-glycero-3-phosphoglycerol (n-C12:0) [periplasm] => 2-Acyl-sn-glycero-3-phosphoglycerol (n-C12:0) [cytosol]

14. 2-Acyl-sn-glycero-3-phosphoglycerol (n-C14:0) transporter via facilitated diffusion (periplasm) (2AGPG140tipp)
   2-Acyl-sn-glycero-3-phosphoglycerol (n-C14:0) [periplasm] => 2-Acyl-sn-glycero-3-phosphoglycerol (n-C14:0) [cytosol]

15. 2-Acyl-sn-glycero-3-phosphoglycerol (n-C14:1) transporter via facilitated diffusion (periplasm) (2AGPG141tipp)
   2-Acyl-sn-glycero-3-phosphoglycerol (n-C14:1) [periplasm] => 2-Acyl-sn-glycero-3-phosphoglycerol (n-C14:1) [cytosol]

16. 2-Acyl-sn-glycero-3-phosphoglycerol (n-C16:0) transporter via facilitated diffusion (periplasm) (2AGPG160tipp)
   2-Acyl-sn-glycero-3-phosphoglycerol (n-C16:0) [periplasm] => 2-Acyl-sn-glycero-3-phosphoglycerol (n-C16:0) [cytosol]

17. 2-Acyl-sn-glycero-3-phosphoglycerol (n-C16:1) transporter via facilitated diffusion (periplasm) (2AGPG161tipp)
   2-Acyl-sn-glycero-3-phosphoglycerol (n-C16:1) [periplasm] => 2-Acyl-sn-glycero-3-phosphoglycerol (n-C16:1) [cytosol]

18. 2-Acyl-sn-glycero-3-phosphoglycerol (n-C18:0) transporter via facilitated diffusion (periplasm) (2AGPG180tipp)
   2-Acyl-sn-glycero-3-phosphoglycerol (n-C18:0) [periplasm] => 2-Acyl-sn-glycero-3-phosphoglycerol (n-C18:0) [cytosol]

19. 2-Acyl-sn-glycero-3-phosphoglycerol (n-C18:1) transporter via facilitated diffusion (periplasm) (2AGPG181tipp)
   2-Acyl-sn-glycero-3-phosphoglycerol (n-C18:1) [periplasm] => 2-Acyl-sn-glycero-3-phosphoglycerol (n-C18:1) [cytosol]

20. 4-hydroxy-L-threonine transport (4HTHRtrpp)
   H+ [periplasm] + 4-Hydroxy-L-threonine [periplasm] <=> 4-Hydroxy-L-threonine [cytosol] + H+ [cytosol]

21. Adenine transport via proton symport (reversible) (periplasm) (ADEt2rpp)
   Adenine [periplasm] + H+ [periplasm] <=> Adenine [cytosol] + H+ [cytosol]

22. Arginine/agmatine antiport (periplasm) (ARGAGMt7pp)
   Agmatine [cytosol] + L-Arginine [periplasm] <=> L-Arginine [cytosol] + Agmatine [periplasm]

23. Arginine/ornithine antiporter (periplasm) (ARGORNt7pp)
   Ornithine [cytosol] + L-Arginine [periplasm] <=> L-Arginine [cytosol] + Ornithine [periplasm]
   Genes: aaxC [WP_035406429_1]

24. Aspartate transport via proton symport (2 H) (periplasm) (ASPt2_2pp)
   L-Aspartate [periplasm] + 2 H+ [periplasm] => L-Aspartate [cytosol] + 2 H+ [cytosol]
   Genes: WP_035406496.1

25. L-aspartate transport in via proton symport (periplasm) (ASPt2pp)
   L-Aspartate [periplasm] + H+ [periplasm] => L-Aspartate [cytosol] + H+ [cytosol]
   Genes: WP_035406496.1

26. CO2 transporter via diffusion (periplasm) (CO2tpp)
   CO2 [periplasm] <=> CO2 [cytosol]
   Genes: none (spontaneous)

27. L-cysteine uptake via ABC system (periplasm) (CYSabcpp), EC 3.6.3.21
   ATP [cytosol] + H2O [cytosol] + L-Cysteine [periplasm] => ADP [cytosol] + L-Cysteine [cytosol] + H+ [cytosol] + Phosphate [cytosol]
   Genes: WP_080123511.1 and WP_080123853.1 and WP_080132854.1

28. Ethanol reversible transport via diffusion (periplasm) (ETOHtrpp)
   Ethanol [periplasm] <=> Ethanol [cytosol]
   Genes: none (spontaneous)

29. Iron (II) transport via ABC system (GTP) (periplasm) (FE2Gabcpp)
   GTP [cytosol] + H2O [cytosol] + Fe2+ [periplasm] => Fe2+ [cytosol] + GDP [cytosol] + H+ [cytosol] + Phosphate [cytosol]
   Genes: WP_087877776.1

30. Iron (III) transport via ABC system (GTP) (periplasm) (FE3Gabcpp)
   GTP [cytosol] + H2O [cytosol] + Fe3+ [periplasm] => Fe3+ [cytosol] + GDP [cytosol] + H+ [cytosol] + Phosphate [cytosol]
   Genes: WP_087877776.1

31. Formate transport via diffusion (cytoplasm to periplasm) (FORtppi)
   Formate [cytosol] => Formate [periplasm]

32. Fumarate transport via proton symport (2 H) (periplasm) (FUMt2_2pp)
   Fumarate [periplasm] + 2 H+ [periplasm] => Fumarate [cytosol] + 2 H+ [cytosol]
   Genes: WP_035406496.1

33. D-glucose transport via PEP:Pyr PTS (periplasm) (GLCptspp)
   Phosphoenolpyruvate [cytosol] + D-Glucose [periplasm] => D-Glucose 6-phosphate [cytosol] + Pyruvate [cytosol]

34. 4-aminobutyrate/glutamate antiport (periplasm) (GLUABUTt7pp)
   4-Aminobutanoate [cytosol] + L-Glutamate [periplasm] <=> L-Glutamate [cytosol] + 4-Aminobutanoate [periplasm]
   Genes: B6E82_RS01155 [WP_035405885_1]

35. L-glutamate transport via proton symport, reversible (periplasm) (GLUt2rpp)
   L-Glutamate [periplasm] + H+ [periplasm] <=> L-Glutamate [cytosol] + H+ [cytosol]
   Genes: WP_035406496.1

36. Glycerol transport via channel (periplasm) (GLYCtpp)
   Glycerol [cytosol] <=> Glycerol [periplasm]
   Genes: none (spontaneous)

37. Guanine transport via diffusion (periplasm) (GUAtpp)
   Guanine [periplasm] <=> Guanine [cytosol]

38. H2O transport via diffusion (periplasm) (H2Otpp)
   H2O [periplasm] <=> H2O [cytosol]
   Genes: none (spontaneous)

39. Hydrogen transport diffusion (periplasm) (H2tpp)
   H2 [periplasm] <=> H2 [cytosol]
   Genes: none (spontaneous)

40. L-isoleucine reversible transport via proton symport (periplasm) (ILEt2rpp)
   H+ [periplasm] + L-Isoleucine [periplasm] <=> H+ [cytosol] + L-Isoleucine [cytosol]
   Genes: WP_080124443.1

41. KDO(2)-lipid IV A transport via ABC system (periplasm) (K2L4Aabcpp)
   ATP [cytosol] + H2O [cytosol] + KDO(2)-lipid IV(A) [cytosol] => ADP [cytosol] + H+ [cytosol] + Phosphate [cytosol] + KDO(2)-lipid IV(A) [periplasm]
   Genes: WP_080132957.1

42. L-leucine reversible transport via proton symport (periplasm) (LEUt2rpp)
   H+ [periplasm] + L-Leucine [periplasm] <=> H+ [cytosol] + L-Leucine [cytosol]
   Genes: WP_080124443.1

43. L-lysine transport in via proton symport (periplasm) (LYSt2pp)
   H+ [periplasm] + L-Lysine [periplasm] => H+ [cytosol] + L-Lysine [cytosol]

44. Malate transport via proton symport (2 H) (periplasm) (MALt2_2pp)
   2 H+ [periplasm] + L-Malate [periplasm] => 2 H+ [cytosol] + L-Malate [cytosol]
   Genes: WP_035406496.1

45. Methanol reversible transport via diffusion (periplasm) (MEOHtrpp)
   Methanol [periplasm] <=> Methanol [cytosol]
   Genes: none (spontaneous)

46. Orotate transport via proton symport (2 H) (periplasm) (OROTt2_2pp)
   2 H+ [periplasm] + Orotate [periplasm] => 2 H+ [cytosol] + Orotate [cytosol]
   Genes: WP_035406496.1

47. Phosphatidate transport via ABC system (n-C14:1, periplasm) (PA141abcpp)
   ATP [cytosol] + H2O [cytosol] + 1,2-ditetradec-7-enoyl-sn-glycerol 3-phosphate [cytosol] => ADP [cytosol] + H+ [cytosol] + Phosphate [cytosol] + 1,2-ditetradec-7-enoyl-sn-glycerol 3-phosphate [periplasm]
   Genes: WP_080132957.1

48. Phosphatidylethanolamine transport via ABC system (n-C12:0, periplasm) (PE120abcpp)
   ATP [cytosol] + H2O [cytosol] + Phosphatidylethanolamine (didodecanoyl, n-C12:0) [cytosol] => ADP [cytosol] + H+ [cytosol] + Phosphate [cytosol] + Phosphatidylethanolamine (didodecanoyl, n-C12:0) [periplasm]
   Genes: WP_080132957.1

49. Phosphatidylethanolamine transport via ABC system (n-C14:0, periplasm) (PE140abcpp)
   ATP [cytosol] + H2O [cytosol] + Phosphatidylethanolamine (ditetradecanoyl, n-C14:0) [cytosol] => ADP [cytosol] + H+ [cytosol] + Phosphate [cytosol] + Phosphatidylethanolamine (ditetradecanoyl, n-C14:0) [periplasm]
   Genes: WP_080132957.1

50. Phosphatidylethanolamine transport via ABC system (n-C14:1, periplasm) (PE141abcpp)
   ATP [cytosol] + H2O [cytosol] + Phosphatidylethanolamine (ditetradec-7-enoyl, n-C14:1) [cytosol] => ADP [cytosol] + H+ [cytosol] + Phosphate [cytosol] + Phosphatidylethanolamine (ditetradec-7-enoyl, n-C14:1) [periplasm]
   Genes: WP_080132957.1

51. Phosphatidylethanolamine transport via ABC system (n-C16:0, periplasm) (PE160abcpp)
   ATP [cytosol] + H2O [cytosol] + Phosphatidylethanolamine (dihexadecanoyl, n-C16:0) [cytosol] => ADP [cytosol] + H+ [cytosol] + Phosphate [cytosol] + Phosphatidylethanolamine (dihexadecanoyl, n-C16:0) [periplasm]
   Genes: WP_080132957.1

52. Phosphatidylethanolamine transport via ABC system (n-C16:1, periplasm) (PE161abcpp)
   ATP [cytosol] + H2O [cytosol] + Phosphatidylethanolamine (dihexadec-9enoyl, n-C16:1) [cytosol] => ADP [cytosol] + H+ [cytosol] + Phosphate [cytosol] + Phosphatidylethanolamine (dihexadec-9enoyl, n-C16:1) [periplasm]
   Genes: WP_080132957.1

53. Phosphatidylethanolamine transport via ABC system (n-C18:0, periplasm) (PE180abcpp)
   ATP [cytosol] + H2O [cytosol] + Phosphatidylethanolamine (dioctadecanoyl, n-C18:0) [cytosol] => ADP [cytosol] + H+ [cytosol] + Phosphate [cytosol] + Phosphatidylethanolamine (dioctadecanoyl, n-C18:0) [periplasm]
   Genes: WP_080132957.1

54. Phosphatidylethanolamine transport via ABC system (n-C18:1, periplasm) (PE181abcpp)
   ATP [cytosol] + H2O [cytosol] + Phosphatidylethanolamine (dioctadec-11-enoyl, n-C18:1) [cytosol] => ADP [cytosol] + H+ [cytosol] + Phosphate [cytosol] + Phosphatidylethanolamine (dioctadec-11-enoyl, n-C18:1) [periplasm]
   Genes: WP_080132957.1

55. Phosphatidylglycerol transport via ABC system (n-C12:0, periplasm) (PG120abcpp)
   ATP [cytosol] + H2O [cytosol] + Phosphatidylglycerol (didodecanoyl, n-C12:0) [cytosol] => ADP [cytosol] + H+ [cytosol] + Phosphate [cytosol] + Phosphatidylglycerol (didodecanoyl, n-C12:0) [periplasm]
   Genes: WP_080132957.1

56. Phosphatidylglycerol transport via ABC system (n-C14:0, periplasm) (PG140abcpp)
   ATP [cytosol] + H2O [cytosol] + Phosphatidylglycerol (ditetradecanoyl, n-C14:0) [cytosol] => ADP [cytosol] + H+ [cytosol] + Phosphate [cytosol] + Phosphatidylglycerol (ditetradecanoyl, n-C14:0) [periplasm]
   Genes: WP_080132957.1

57. Phosphatidylglycerol transport via ABC system (n-C14:1, periplasm) (PG141abcpp)
   ATP [cytosol] + H2O [cytosol] + Phosphatidylglycerol (ditetradec-7-enoyl, n-C14:1) [cytosol] => ADP [cytosol] + H+ [cytosol] + Phosphate [cytosol] + Phosphatidylglycerol (ditetradec-7-enoyl, n-C14:1) [periplasm]
   Genes: WP_080132957.1

58. Phosphatidylglycerol transport via ABC system (n-C16:0, periplasm) (PG160abcpp)
   ATP [cytosol] + H2O [cytosol] + Phosphatidylglycerol (dihexadecanoyl, n-C16:0) [cytosol] => ADP [cytosol] + H+ [cytosol] + Phosphate [cytosol] + Phosphatidylglycerol (dihexadecanoyl, n-C16:0) [periplasm]
   Genes: WP_080132957.1

59. Phosphatidylglycerol transport via ABC system (n-C16:1, periplasm) (PG161abcpp)
   ATP [cytosol] + H2O [cytosol] + Phosphatidylglycerol (dihexadec-9-enoyl, n-C16:1) [cytosol] => ADP [cytosol] + H+ [cytosol] + Phosphate [cytosol] + Phosphatidylglycerol (dihexadec-9-enoyl, n-C16:1) [periplasm]
   Genes: WP_080132957.1

60. Phosphatidylglycerol transport via ABC system (n-C18:0, periplasm) (PG180abcpp)
   ATP [cytosol] + H2O [cytosol] + Phosphatidylglycerol (dioctadecanoyl, n-C18:0) [cytosol] => ADP [cytosol] + H+ [cytosol] + Phosphate [cytosol] + Phosphatidylglycerol (dioctadecanoyl, n-C18:0) [periplasm]
   Genes: WP_080132957.1

61. Phosphatidylglycerol transport via ABC system (n-C18:1, periplasm) (PG181abcpp)
   ATP [cytosol] + H2O [cytosol] + Phosphatidylglycerol (dioctadec-11-enoyl, n-C18:1) [cytosol] => ADP [cytosol] + H+ [cytosol] + Phosphate [cytosol] + Phosphatidylglycerol (dioctadec-11-enoyl, n-C18:1) [periplasm]
   Genes: WP_080132957.1

62. Phosphatidylglycerophosphate transport via ABC system (n-C12:0, periplasm) (PGP120abcpp)
   ATP [cytosol] + H2O [cytosol] + Phosphatidylglycerophosphate (didodecanoyl, n-C12:0) [cytosol] => ADP [cytosol] + H+ [cytosol] + Phosphate [cytosol] + Phosphatidylglycerophosphate (didodecanoyl, n-C12:0) [periplasm]
   Genes: WP_080132957.1

63. Phosphatidylglycerophosphate transport via ABC system (n-C14:0, periplasm) (PGP140abcpp)
   ATP [cytosol] + H2O [cytosol] + Phosphatidylglycerophosphate (ditetradecanoyl, n-C14:0) [cytosol] => ADP [cytosol] + H+ [cytosol] + Phosphate [cytosol] + Phosphatidylglycerophosphate (ditetradecanoyl, n-C14:0) [periplasm]
   Genes: WP_080132957.1

64. Phosphatidylglycerophosphate transport via ABC system (n-C14:1, periplasm) (PGP141abcpp)
   ATP [cytosol] + H2O [cytosol] + Phosphatidylglycerophosphate (ditetradec-7-enoyl, n-C14:1) [cytosol] => ADP [cytosol] + H+ [cytosol] + Phosphate [cytosol] + Phosphatidylglycerophosphate (ditetradec-7-enoyl, n-C14:1) [periplasm]
   Genes: WP_080132957.1

65. Phosphatidylglycerophosphate transport via ABC system (n-C16:0, periplasm) (PGP160abcpp)
   ATP [cytosol] + H2O [cytosol] + Phosphatidylglycerophosphate (dihexadecanoyl, n-C16:0) [cytosol] => ADP [cytosol] + H+ [cytosol] + Phosphate [cytosol] + Phosphatidylglycerophosphate (dihexadecanoyl, n-C16:0) [periplasm]
   Genes: WP_080132957.1

66. Phosphatidylglycerophosphate transport via ABC system (n-C16:1, periplasm) (PGP161abcpp)
   ATP [cytosol] + H2O [cytosol] + Phosphatidylglycerophosphate (dihexadec-9-enoyl, n-C16:1) [cytosol] => ADP [cytosol] + H+ [cytosol] + Phosphate [cytosol] + Phosphatidylglycerophosphate (dihexadec-9-enoyl, n-C16:1) [periplasm]
   Genes: WP_080132957.1

67. Phosphatidylglycerophosphate transport via ABC system (n-C18:0, periplasm) (PGP180abcpp)
   ATP [cytosol] + H2O [cytosol] + Phosphatidylglycerophosphate (dioctadecanoyl, n-C18:0) [cytosol] => ADP [cytosol] + H+ [cytosol] + Phosphate [cytosol] + Phosphatidylglycerophosphate (dioctadecanoyl, n-C18:0) [periplasm]
   Genes: WP_080132957.1

68. Phosphatidylglycerophosphate transport via ABC system (n-C18:1, periplasm) (PGP181abcpp)
   ATP [cytosol] + H2O [cytosol] + Phosphatidylglycerophosphate (dioctadec-11-enoyl, n-C18:1) [cytosol] => ADP [cytosol] + H+ [cytosol] + Phosphate [cytosol] + Phosphatidylglycerophosphate (dioctadec-11-enoyl, n-C18:1) [periplasm]
   Genes: WP_080132957.1

69. Protoheme transport via ABC system (periplasm) (PHEMEabcpp), EC 3.6.3.41
   ATP [cytosol] + H2O [cytosol] + Protoheme [cytosol] => ADP [cytosol] + H+ [cytosol] + Phosphate [cytosol] + Protoheme [periplasm]

70. Na+/Propionate symporter (periplasm) (PPAt4pp)
   Sodium [periplasm] + Propionate (n-C3:0) [periplasm] => Sodium [cytosol] + Propionate (n-C3:0) [cytosol]

71. L-Prolinylglycine (Pro-Gly) transport via ABC system (periplasm) (PROGLYabcpp)
   ATP [cytosol] + H2O [cytosol] + L-Prolinylglycine [periplasm] => ADP [cytosol] + H+ [cytosol] + Phosphate [cytosol] + L-Prolinylglycine [cytosol]

72. Sulfite transport via ABC system (periplasm) (SO3abcpp)
   ATP [cytosol] + H2O [cytosol] + Sulfite [periplasm] => ADP [cytosol] + H+ [cytosol] + Phosphate [cytosol] + Sulfite [cytosol]

73. Succinate transport via proton symport (2 H) (periplasm) (SUCCt2_2pp)
   2 H+ [periplasm] + Succinate [periplasm] => 2 H+ [cytosol] + Succinate [cytosol]
   Genes: WP_035406496.1

74. L-tyrosine reversible transport via proton symport (periplasm) (TYRt2rpp)
   H+ [periplasm] + L-Tyrosine [periplasm] <=> H+ [cytosol] + L-Tyrosine [cytosol]
   Genes: WP_080133216.1

75. L-valine reversible transport via proton symport (periplasm) (VALt2rpp)
   H+ [periplasm] + L-Valine [periplasm] <=> H+ [cytosol] + L-Valine [cytosol]
   Genes: WP_080124443.1